# alpha-Linolenic acid metabolism - Venturia canescens
KEGG pathway vcan00592
Organism: Venturia canescens (Eukaryotes > Animals > Insects > Hymenoptera)
Projected from a reference pathway through KEGG orthologs, so not all of it need apply to this organism.
Class: Metabolism > Lipid metabolism

[Reactions]
Phosphatidylcholine => (9Z,12Z,15Z)-Octadecatrienoic acid. Phosphatidylcholine + H2O <=> 1-Acyl-sn-glycero-3-phosphocholine + (9Z,12Z,15Z)-Octadecatrienoic acid (R07859, EC 3.1.1.4). Catalysed by secretory phospholipase A2: 122407085, 122409764, GXIVsPLA2 (122413074), 122414729, 122417866, 122417868, 122419163; calcium-independent phospholipase A2: iPLA2-VIA (122414333).

[Other genes on the map]
122409728: peroxisomal acyl-coenzyme
122415026: peroxisomal acyl-coenzyme
ACOX1 (122416209): probable peroxisomal acyl-coenzyme
